Pathway: Fatty acid biosynthesis - Aethina tumida (small hive beetle)
KEGG pathway atd00061
Organism: Aethina tumida (small hive beetle) (Eukaryotes > Animals > Insects > Coleoptera)
The steps and any description are KEGG's general ones. This genome's genes are matched to them by orthology.
Class: Metabolism > Lipid metabolism

Fatty acid biosynthesis, elongation (module M00083, complete in this genome):
(1) Acetyl-[acyl-carrier protein] + Malonyl-[acyl-carrier protein] => Acetoacetyl-[acp]. Acetyl-[acyl-carrier protein] + Malonyl-[acyl-carrier protein] <=> Acetoacetyl-[acp] + CO2 + Acyl-carrier protein (R04355, EC 2.3.1.179, 2.3.1.85). Catalysed by fatty acid synthase, animal type: 109594991, FASN1 (109596773), 109597612, 109597613, 109606028, 109608696; 3-oxoacyl-[acyl-carrier-protein] synthase II: 109598654.
(2) Acetoacetyl-[acp] <=> (3R)-3-Hydroxybutanoyl-[acyl-carrier protein]. (3R)-3-Hydroxybutanoyl-[acyl-carrier protein] + NADP+ <=> Acetoacetyl-[acp] + NADPH + H+ (R04533, EC 2.3.1.85). Catalysed by fatty acid synthase, animal type: 109594991, FASN1, 109597612, 109597613, 109606028, 109608696.
(3) (3R)-3-Hydroxybutanoyl-[acyl-carrier protein] <=> But-2-enoyl-[acyl-carrier protein]. (3R)-3-Hydroxybutanoyl-[acyl-carrier protein] <=> But-2-enoyl-[acyl-carrier protein] + H2O (R04428, EC 2.3.1.85). Catalysed by fatty acid synthase, animal type: 109594991, FASN1, 109597612, 109597613, 109606028, 109608696.
(4) But-2-enoyl-[acyl-carrier protein] <=> Butyryl-[acp]. Butyryl-[acp] + NADP+ <=> But-2-enoyl-[acyl-carrier protein] + NADPH + H+ (R04430, EC 2.3.1.85, 1.3.1.-). Catalysed by fatty acid synthase, animal type: 109594991, FASN1, 109597612, 109597613, 109606028, 109608696; mitochondrial enoyl-[acyl-carrier protein] reductase / trans-2-enoyl-CoA reductase: 109598215.
(5) Butyryl-[acp] + Malonyl-[acyl-carrier protein] => 3-Oxohexanoyl-[acp]. Butyryl-[acp] + Malonyl-[acyl-carrier protein] <=> 3-Oxohexanoyl-[acp] + CO2 + Acyl-carrier protein (R04952, EC 2.3.1.179, 2.3.1.85). Catalysed by fatty acid synthase, animal type: 109594991, FASN1, 109597612, 109597613, 109606028, 109608696; 3-oxoacyl-[acyl-carrier-protein] synthase II: 109598654.
(6) 3-Oxohexanoyl-[acp] <=> (3R)-3-Hydroxyhexanoyl-[acyl-carrier protein]. (3R)-3-Hydroxyhexanoyl-[acyl-carrier protein] + NADP+ <=> 3-Oxohexanoyl-[acp] + NADPH + H+ (R04953, EC 2.3.1.85). Catalysed by fatty acid synthase, animal type: 109594991, FASN1, 109597612, 109597613, 109606028, 109608696.
(7) (3R)-3-Hydroxyhexanoyl-[acyl-carrier protein] <=> trans-Hex-2-enoyl-[acp]. (3R)-3-Hydroxyhexanoyl-[acyl-carrier protein] <=> trans-Hex-2-enoyl-[acp] + H2O (R04954, EC 2.3.1.85). Catalysed by fatty acid synthase, animal type: 109594991, FASN1, 109597612, 109597613, 109606028, 109608696.
(8) trans-Hex-2-enoyl-[acp] <=> Hexanoyl-[acp]. Hexanoyl-[acp] + NADP+ <=> trans-Hex-2-enoyl-[acp] + NADPH + H+ (R04956, EC 2.3.1.85, 1.3.1.-). Catalysed by fatty acid synthase, animal type: 109594991, FASN1, 109597612, 109597613, 109606028, 109608696; mitochondrial enoyl-[acyl-carrier protein] reductase / trans-2-enoyl-CoA reductase: 109598215.
(9) Hexanoyl-[acp] + Malonyl-[acyl-carrier protein] => 3-Oxooctanoyl-[acp]. Hexanoyl-[acp] + Malonyl-[acyl-carrier protein] <=> 3-Oxooctanoyl-[acp] + CO2 + Acyl-carrier protein (R04957, EC 2.3.1.179, 2.3.1.85). Catalysed by fatty acid synthase, animal type: 109594991, FASN1, 109597612, 109597613, 109606028, 109608696; 3-oxoacyl-[acyl-carrier-protein] synthase II: 109598654.
(10) 3-Oxooctanoyl-[acp] <=> (3R)-3-Hydroxyoctanoyl-[acyl-carrier protein]. (3R)-3-Hydroxyoctanoyl-[acyl-carrier protein] + NADP+ <=> 3-Oxooctanoyl-[acp] + NADPH + H+ (R04536, EC 2.3.1.85). Catalysed by fatty acid synthase, animal type: 109594991, FASN1, 109597612, 109597613, 109606028, 109608696.
(11) (3R)-3-Hydroxyoctanoyl-[acyl-carrier protein] <=> trans-Oct-2-enoyl-[acp]. (3R)-3-Hydroxyoctanoyl-[acyl-carrier protein] <=> trans-Oct-2-enoyl-[acp] + H2O (R04537, EC 2.3.1.85). Catalysed by fatty acid synthase, animal type: 109594991, FASN1, 109597612, 109597613, 109606028, 109608696.
(12) trans-Oct-2-enoyl-[acp] <=> Octanoyl-[acp]. Octanoyl-[acp] + NADP+ <=> trans-Oct-2-enoyl-[acp] + NADPH + H+ (R04959, EC 2.3.1.85, 1.3.1.-). Catalysed by fatty acid synthase, animal type: 109594991, FASN1, 109597612, 109597613, 109606028, 109608696; mitochondrial enoyl-[acyl-carrier protein] reductase / trans-2-enoyl-CoA reductase: 109598215.
(13) Octanoyl-[acp] + Malonyl-[acyl-carrier protein] => 3-Oxodecanoyl-[acp]. Octanoyl-[acp] + Malonyl-[acyl-carrier protein] <=> 3-Oxodecanoyl-[acp] + CO2 + Acyl-carrier protein (R04960, EC 2.3.1.179, 2.3.1.85). Catalysed by fatty acid synthase, animal type: 109594991, FASN1, 109597612, 109597613, 109606028, 109608696; 3-oxoacyl-[acyl-carrier-protein] synthase II: 109598654.
(14) 3-Oxodecanoyl-[acp] <=> (3R)-3-Hydroxydecanoyl-[acyl-carrier protein]. (3R)-3-Hydroxydecanoyl-[acyl-carrier protein] + NADP+ <=> 3-Oxodecanoyl-[acp] + NADPH (R04534, EC 2.3.1.85). Catalysed by fatty acid synthase, animal type: 109594991, FASN1, 109597612, 109597613, 109606028, 109608696.
(15) (3R)-3-Hydroxydecanoyl-[acyl-carrier protein] <=> trans-Dec-2-enoyl-[acp]. (3R)-3-Hydroxydecanoyl-[acyl-carrier protein] <=> trans-Dec-2-enoyl-[acp] + H2O (R04535, EC 2.3.1.85). Catalysed by fatty acid synthase, animal type: 109594991, FASN1, 109597612, 109597613, 109606028, 109608696.
(16) trans-Dec-2-enoyl-[acp] <=> Decanoyl-[acp]. Decanoyl-[acp] + NADP+ <=> trans-Dec-2-enoyl-[acp] + NADPH + H+ (R04962, EC 2.3.1.85, 1.3.1.-). Catalysed by fatty acid synthase, animal type: 109594991, FASN1, 109597612, 109597613, 109606028, 109608696; mitochondrial enoyl-[acyl-carrier protein] reductase / trans-2-enoyl-CoA reductase: 109598215.
(17) Decanoyl-[acp] + Malonyl-[acyl-carrier protein] => 3-Oxododecanoyl-[acp]. Decanoyl-[acp] + Malonyl-[acyl-carrier protein] <=> 3-Oxododecanoyl-[acp] + CO2 + Acyl-carrier protein (R04963, EC 2.3.1.179, 2.3.1.85). Catalysed by fatty acid synthase, animal type: 109594991, FASN1, 109597612, 109597613, 109606028, 109608696; 3-oxoacyl-[acyl-carrier-protein] synthase II: 109598654.
(18) 3-Oxododecanoyl-[acp] <=> (3R)-3-Hydroxydodecanoyl-[acyl-carrier protein]. (3R)-3-Hydroxydodecanoyl-[acyl-carrier protein] + NADP+ <=> 3-Oxododecanoyl-[acp] + NADPH + H+ (R04964, EC 2.3.1.85). Catalysed by fatty acid synthase, animal type: 109594991, FASN1, 109597612, 109597613, 109606028, 109608696.
(19) (3R)-3-Hydroxydodecanoyl-[acyl-carrier protein] <=> trans-Dodec-2-enoyl-[acp]. (3R)-3-Hydroxydodecanoyl-[acyl-carrier protein] <=> trans-Dodec-2-enoyl-[acp] + H2O (R04965, EC 2.3.1.85). Catalysed by fatty acid synthase, animal type: 109594991, FASN1, 109597612, 109597613, 109606028, 109608696.
(20) trans-Dodec-2-enoyl-[acp] <=> Dodecanoyl-[acyl-carrier protein]. Dodecanoyl-[acyl-carrier protein] + NADP+ <=> trans-Dodec-2-enoyl-[acp] + NADPH + H+ (R04725, EC 2.3.1.85, 1.3.1.-). Catalysed by fatty acid synthase, animal type: 109594991, FASN1, 109597612, 109597613, 109606028, 109608696; mitochondrial enoyl-[acyl-carrier protein] reductase / trans-2-enoyl-CoA reductase: 109598215.
(21) Dodecanoyl-[acyl-carrier protein] + Malonyl-[acyl-carrier protein] => 3-Oxotetradecanoyl-[acp]. Dodecanoyl-[acyl-carrier protein] + Malonyl-[acyl-carrier protein] <=> 3-Oxotetradecanoyl-[acp] + CO2 + Acyl-carrier protein (R04726, EC 2.3.1.179, 2.3.1.85). Catalysed by fatty acid synthase, animal type: 109594991, FASN1, 109597612, 109597613, 109606028, 109608696; 3-oxoacyl-[acyl-carrier-protein] synthase II: 109598654.
(22) 3-Oxotetradecanoyl-[acp] <=> (3R)-3-Hydroxytetradecanoyl-[acyl-carrier protein]. (3R)-3-Hydroxytetradecanoyl-[acyl-carrier protein] + NADP+ <=> 3-Oxotetradecanoyl-[acp] + NADPH + H+ (R04566, EC 2.3.1.85). Catalysed by fatty acid synthase, animal type: 109594991, FASN1, 109597612, 109597613, 109606028, 109608696.
(23) (3R)-3-Hydroxytetradecanoyl-[acyl-carrier protein] <=> trans-Tetradec-2-enoyl-[acp]. (3R)-3-Hydroxytetradecanoyl-[acyl-carrier protein] <=> trans-Tetradec-2-enoyl-[acp] + H2O (R04568, EC 2.3.1.85). Catalysed by fatty acid synthase, animal type: 109594991, FASN1, 109597612, 109597613, 109606028, 109608696.
(24) trans-Tetradec-2-enoyl-[acp] <=> Tetradecanoyl-[acp]. Tetradecanoyl-[acp] + NADP+ <=> trans-Tetradec-2-enoyl-[acp] + NADPH + H+ (R04967, EC 2.3.1.85, 1.3.1.-). Catalysed by fatty acid synthase, animal type: 109594991, FASN1, 109597612, 109597613, 109606028, 109608696; mitochondrial enoyl-[acyl-carrier protein] reductase / trans-2-enoyl-CoA reductase: 109598215.
(25) Tetradecanoyl-[acp] + Malonyl-[acyl-carrier protein] => 3-Oxohexadecanoyl-[acp]. Tetradecanoyl-[acp] + Malonyl-[acyl-carrier protein] <=> 3-Oxohexadecanoyl-[acp] + CO2 + Acyl-carrier protein (R04968, EC 2.3.1.179, 2.3.1.85). Catalysed by fatty acid synthase, animal type: 109594991, FASN1, 109597612, 109597613, 109606028, 109608696; 3-oxoacyl-[acyl-carrier-protein] synthase II: 109598654.
(26) 3-Oxohexadecanoyl-[acp] <=> (3R)-3-Hydroxypalmitoyl-[acyl-carrier protein]. (3R)-3-Hydroxypalmitoyl-[acyl-carrier protein] + NADP+ <=> 3-Oxohexadecanoyl-[acp] + NADPH + H+ (R04543, EC 2.3.1.85). Catalysed by fatty acid synthase, animal type: 109594991, FASN1, 109597612, 109597613, 109606028, 109608696.
(27) (3R)-3-Hydroxypalmitoyl-[acyl-carrier protein] <=> trans-Hexadec-2-enoyl-[acp]. (3R)-3-Hydroxypalmitoyl-[acyl-carrier protein] <=> trans-Hexadec-2-enoyl-[acp] + H2O (R04544, EC 2.3.1.85). Catalysed by fatty acid synthase, animal type: 109594991, FASN1, 109597612, 109597613, 109606028, 109608696.
(28) trans-Hexadec-2-enoyl-[acp] <=> Hexadecanoyl-[acp]. Hexadecanoyl-[acp] + NADP+ <=> trans-Hexadec-2-enoyl-[acp] + NADPH + H+ (R04970, EC 2.3.1.85, 1.3.1.-). Catalysed by fatty acid synthase, animal type: 109594991, FASN1, 109597612, 109597613, 109606028, 109608696; mitochondrial enoyl-[acyl-carrier protein] reductase / trans-2-enoyl-CoA reductase: 109598215.

Fatty acid biosynthesis, initiation (module M00082, complete in this genome):
(1) Acetyl-CoA <=> Malonyl-CoA. ATP + Acetyl-CoA + HCO3- <=> ADP + Orthophosphate + Malonyl-CoA (R00742, EC 6.4.1.2). Catalysed by acetyl-CoA carboxylase / biotin carboxylase 1: 109602426.
(2) Malonyl-CoA => Malonyl-[acyl-carrier protein]. Malonyl-CoA + Acyl-carrier protein <=> CoA + Malonyl-[acyl-carrier protein] (R01626, EC 2.3.1.39, 2.3.1.85). Catalysed by [acyl-carrier-protein] S-malonyltransferase: beg (109596205); fatty acid synthase, animal type: 109594991, FASN1, 109597612, 109597613, 109606028, 109608696.
(3) From the substrate of step 1: Acetyl-CoA => Acetyl-[acyl-carrier protein]. Acetyl-CoA + Acyl-carrier protein <=> CoA + Acetyl-[acyl-carrier protein] (R01624, EC 2.3.1.85). Catalysed by fatty acid synthase, animal type: 109594991, FASN1, 109597612, 109597613, 109606028, 109608696.
(4) Acetyl-[acyl-carrier protein] + Malonyl-[acyl-carrier protein] => Acetoacetyl-[acp]. Reaction R04355 (109594991, FASN1, 109597612, 109597613, 109606028, 109608696, 109598654), as in step 1 of module M00083.

Further reactions:
  Hexadecanoic acid => Palmitoyl-CoA. ATP + Hexadecanoic acid + CoA <=> AMP + Palmitoyl-CoA + Diphosphate (R01280, EC 6.2.1.3). Catalysed by long-chain-fatty-acid---CoA ligase: 109594639, Acsl (109602097); long-chain-fatty-acid---CoA ligase: bgm (109595059).
  Acyl-[acyl-carrier protein] + Malonyl-[acyl-carrier protein] => 3-Oxoacyl-[acyl-carrier protein]. Acyl-[acyl-carrier protein] + Malonyl-[acyl-carrier protein] <=> 3-Oxoacyl-[acyl-carrier protein] + CO2 + Acyl-carrier protein (R02768, EC 2.3.1.179). Catalysed by 3-oxoacyl-[acyl-carrier-protein] synthase II: 109598654.
  trans-2,3-Dehydroacyl-[acyl-carrier protein] <=> Acyl-[acyl-carrier protein]. Acyl-[acyl-carrier protein] + NADP+ <=> trans-2,3-Dehydroacyl-[acyl-carrier protein] + NADPH + H+ (R01404, EC 1.3.1.-). Catalysed by fatty acid synthase, animal type: 109594991, FASN1, 109597612, 109597613, 109606028, 109608696; mitochondrial enoyl-[acyl-carrier protein] reductase / trans-2-enoyl-CoA reductase: 109598215.
  Hexadecanoyl-[acp] + Malonyl-[acyl-carrier protein] => 3-Oxostearoyl-[acp]. Hexadecanoyl-[acp] + Malonyl-[acyl-carrier protein] <=> 3-Oxostearoyl-[acp] + Acyl-carrier protein + CO2 (R07762, EC 2.3.1.179). Catalysed by 3-oxoacyl-[acyl-carrier-protein] synthase II: 109598654.
  Tetradecanoyl-[acp] => Tetradecanoic acid. Tetradecanoyl-[acp] + H2O <=> Acyl-carrier protein + Tetradecanoic acid (R08159, EC 3.1.2.14). Catalysed by fatty acid synthase, animal type: 109594991, FASN1, 109597612, 109597613, 109606028, 109608696.
  Hexadecanoyl-[acp] => Hexadecanoic acid. Hexadecanoyl-[acp] + H2O <=> Acyl-carrier protein + Hexadecanoic acid (R01706, EC 2.3.1.85). Catalysed by fatty acid synthase, animal type: 109594991, FASN1, 109597612, 109597613, 109606028, 109608696.
  Malonyl-CoA + Acetyl-CoA => Long-chain fatty acid. Acetyl-CoA + n Malonyl-CoA + 2n NADPH + 2n H+ <=> Long-chain fatty acid + n CO2 + 2n NADP+ + (n+1) CoA + n H2O (R05188, EC 2.3.1.85). Catalysed by fatty acid synthase, animal type: 109594991, FASN1, 109597612, 109597613, 109606028, 109608696.
  Long-chain fatty acid => Long-chain acyl-CoA. ATP + Long-chain fatty acid + CoA <=> AMP + Diphosphate + Long-chain acyl-CoA (R00390, EC 6.2.1.3). Catalysed by long-chain-fatty-acid---CoA ligase: 109594639, Acsl; long-chain-fatty-acid---CoA ligase: bgm.
  Malonate => Malonyl-CoA. ATP + Malonate + CoA <=> AMP + Diphosphate + Malonyl-CoA (R12300, EC 6.2.1.76, 6.2.1.-). Catalysed by malonyl-CoA/methylmalonyl-CoA synthetase: Acsf3 (109595780).

Other genes on the map:
  109597426: estradiol 17-beta-dehydrogenase 8 [K13370; EC 1.1.1.62, 1.1.1.239]

Modules complete in this genome:
  beta-Oxidation, acyl-CoA synthesis (M00086)
  Fatty acid biosynthesis, initiation (M00082)
  Fatty acid biosynthesis, elongation (M00083)
